One subsystem of KBase model GCF_000211855.2, a genome-scale metabolic model of Lacinutrix sp. 5H-3-7-4: 3 reactions and 4 genes.
The model file names no subsystems; reactions are grouped by the subsystem or pathway that their identifiers have in BiGG, VMH, KEGG or MetaCyc, so a group may be only a fragment of its pathway.

1. 6-Amino-2-oxohexanoate cyclation
   2-Oxo-6-aminocaproate => H2O + H+ + delta1-Piperideine-2-carboxylate  (cytosol)

2. Butanoyl-CoA:(acceptor) 2,3-oxidoreductase, EC 1.3.1.44, 1.3.8.1
   NADH + H+ + Crotonyl-CoA => NAD + Butyryl-CoA  (cytosol)
   Genes: LACAL_RS09115 and LACAL_RS09910 and LACAL_RS08405

3. N6-(L-1,3-Dicarboxypropyl)-L-lysine:NAD+ oxidoreductase, EC 1.5.1.9
   H2O + NAD + Saccharopine <=> NADH + L-Glutamate + H+ + 2-Aminoadipate 6-semialdehyde  (cytosol)
   Genes: LACAL_RS08900

Genes: LACAL_RS09115, LACAL_RS09910, LACAL_RS08405, LACAL_RS08900

Subsystem: Lysine degradation